Path2Models BMID000000140710: Biosynthesis of type II polyketide products
Organism: Shigella boydii serotype 18 (strain CDC 3083-94 / BS512)
1 reaction and 2 genes.
The model assigns no subsystems; reactions are grouped by the KEGG pathway of their KEGG reaction, so a group may be only a fragment of its pathway. Arrows are two-way because the pipeline did not curate directions.

1. FMNH2:NAD+ oxidoreductase, EC 1.5.1.-, 1.5.1.29, 1.5.1.39, 1.5.1.41, 1.5.1.42
   2 H(+) + NADH(2-) + flavin mononucleotide <=> FMNH2 + NAD(+)  (intracellular)
   Genes: SbBS512_E4314 or SbBS512_E2381
   KEGG R05705